Folate biosynthesis in Streptomonospora litoralis M2

Genome GCF_004323735.1 (Actinomycetota); 7 of 9 orthologous groups present.

- FolE, GTP cyclohydrolase I (COG0302; EC 3.5.4.16): EKD16_RS21140 (WP_131102841.1, 198 aa)
- NIF3, GTP cyclohydrolase II (COG0327; EC 3.5.4.16): EKD16_RS14540 (WP_131098882.1, 279 aa)
- FolB, Dihydroneopterin aldolase (COG1539; EC 4.1.2.25): EKD16_RS21125 (WP_131100718.1, 126 aa)
- FolK, 7,8-dihydro-6-hydroxymethylpterin-pyrophosphokinase (COG0801; EC 2.7.6.3): EKD16_RS21120 (WP_131100717.1, 171 aa)
- FolP, Dihydropteroate synthase (COG0294; EC 2.5.1.15): EKD16_RS11300 (WP_131098345.1, 299 aa), EKD16_RS21135 (WP_131100722.1, 283 aa)
- FolC, Folylpolyglutamate synthase/Dihydrofolate synthase (COG0285; EC 6.3.2.12;EC 6.3.2.17): EKD16_RS08400 (WP_207391469.1, 411 aa), EKD16_RS17500 (WP_242677023.1, 448 aa)
- FolA, Dihydrofolate reductase (COG0262; EC 1.5.1.3): EKD16_RS10910 (WP_131098285.1, 182 aa), EKD16_RS19905 (WP_131100165.1, 187 aa), EKD16_RS24235 (WP_131101739.1, 200 aa), EKD16_RS24300 (WP_131101762.1, 179 aa)
Not found in this genome: FolE2 (COG1469), PhoA (COG1785)
